Pathway: C5-Branched dibasic acid metabolism - Syntrophobacter fumaroxidans
KEGG pathway sfu00660
Organism: Syntrophobacter fumaroxidans (Prokaryotes > Bacteria > Thermodesulfobacteriota > Syntrophobacter)
Projected from a reference pathway through KEGG orthologs, so not all of it need apply to this organism.
Class: Metabolism > Carbohydrate metabolism

[Isoleucine biosynthesis, pyruvate => 2-oxobutanoate (module M00535, partly present)]
1. Pyruvate => (R)-2-Methylmalate. Reaction R07399. No gene is listed for this step.
2. (R)-2-Methylmalate <=> 2-Methylmaleate. (R)-2-Methylmalate <=> 2-Methylmaleate + H2O (R03896, EC 4.2.1.35). Catalysed by 3-isopropylmalate/(R)-2-methylmalate dehydratase large subunit: Sfum_2987, Sfum_3029; 3-isopropylmalate/(R)-2-methylmalate dehydratase small subunit: Sfum_2988, Sfum_3030.
3. 2-Methylmaleate <=> D-erythro-3-Methylmalate. 2-Methylmaleate + H2O <=> D-erythro-3-Methylmalate (R03898, EC 4.2.1.35). Catalysed by 3-isopropylmalate/(R)-2-methylmalate dehydratase large subunit: Sfum_2987, Sfum_3029; 3-isopropylmalate/(R)-2-methylmalate dehydratase small subunit: Sfum_2988, Sfum_3030.
4. D-erythro-3-Methylmalate <=> 2-Oxobutanoate. 2-Oxobutanoate + CO2 + NADH + H+ <=> D-erythro-3-Methylmalate + NAD+ (R00994, EC 1.1.1.85). Catalysed by 3-isopropylmalate dehydrogenase: Sfum_2989, Sfum_3031.

[Further reactions]
- Pyruvate => (S)-2-Acetolactate. (S)-2-Acetolactate + CO2 <=> 2 Pyruvate (R00226, EC 2.2.1.6). Catalysed by acetolactate synthase I/II/III large subunit: Sfum_2981, Sfum_2982, Sfum_3023, Sfum_3024; acetolactate synthase I/III small subunit: Sfum_2980, Sfum_2983, Sfum_3022, Sfum_3025.
- (S)-2-Acetolactate => (R)-Acetoin. (S)-2-Acetolactate <=> (R)-Acetoin + CO2 (R02948, EC 4.1.1.5). Catalysed by acetolactate decarboxylase: Sfum_3912.
- Itaconate <=> Itaconyl-CoA. ATP + Itaconate + CoA <=> ADP + Orthophosphate + Itaconyl-CoA (R02404, EC 6.2.1.5). Catalysed by succinyl-CoA synthetase alpha subunit: Sfum_1702; succinyl-CoA synthetase beta subunit: Sfum_1703.
